A KEGG organism pathway
Organism: Verminephrobacter eiseniae (Prokaryotes > Bacteria > Betaproteobacteria > Verminephrobacter)
Genes are placed on KEGG's reference pathway by orthology. The organism may not use every step.

## Reactions
Anthraniloyl-CoA => 2-Methylquinolin-4-ol. Anthraniloyl-CoA + 2 Malonyl-CoA <=> 2-Methylquinolin-4-ol + 3 CO2 + 3 CoA (R12049, EC 2.3.1.-). Catalysed by acyl carrier protein: Veis_3249.
O-Phospho-L-serine => N-[(2S)-2-Amino-2-carboxyethyl]-L-glutamate. O-Phospho-L-serine + L-Glutamate <=> N-[(2S)-2-Amino-2-carboxyethyl]-L-glutamate + Orthophosphate (R11705, EC 2.5.1.140). Catalysed by N-(2-amino-2-carboxyethyl)-L-glutamate synthase: Veis_1207.

This pathway is Biosynthesis of various antibiotics - Verminephrobacter eiseniae.
KEGG pathway vei00998
Class: Metabolism > Biosynthesis of other secondary metabolites
